L-methionine biosynthesis via de novo pathway in Rubrivirga marina

Class: Amino-acid biosynthesis. Proteins placed by automatic annotation (unreviewed entries).

Sub-pathway: L-homoserine from L-aspartate
Step 1 of 3: aspartate kinase (EC 2.7.2.4); homoserine dehydrogenase (EC 1.1.1.3). Genes: BSZ37_01365 (A0A271IWT6)
  L-aspartate + ATP = 4-phospho-L-aspartate + ADP [RHEA:23776]
  L-homoserine + NAD(+) = L-aspartate 4-semialdehyde + NADH + H(+) [RHEA:15757]
  L-homoserine + NADP(+) = L-aspartate 4-semialdehyde + NADPH + H(+) [RHEA:15761]
Step 1 of 3: aspartate kinase (EC 2.7.2.4); homoserine dehydrogenase (EC 1.1.1.3). Genes: BSZ37_16905 (A0A271J3S3)
  L-aspartate + ATP = 4-phospho-L-aspartate + ADP [RHEA:23776]
  L-homoserine + NADP(+) = L-aspartate 4-semialdehyde + NADPH + H(+) [RHEA:15761]
Step 3 of 3: homoserine dehydrogenase (EC 1.1.1.3). Genes: BSZ37_00180 (A0A271IW78)
  L-homoserine + NAD(+) = L-aspartate 4-semialdehyde + NADH + H(+) [RHEA:15757]
  L-homoserine + NADP(+) = L-aspartate 4-semialdehyde + NADPH + H(+) [RHEA:15761]

Sub-pathway: L-methionine from L-homocysteine (MetH route)
Step 1 of 1: methionine synthase (EC 2.1.1.13). Genes: BSZ37_08660 (A0A271IZ36)
  (6S)-5-methyl-5,6,7,8-tetrahydrofolate + L-homocysteine = (6S)-5,6,7,8-tetrahydrofolate + L-methionine [RHEA:11172]

Sub-pathway: O-acetyl-L-homoserine from L-homoserine
Step 1 of 1: homoserine O-acetyltransferase (EC 2.3.1.31). Genes: metXA (BSZ37_00185, A0A271IUR0)
  L-homoserine + acetyl-CoA = O-acetyl-L-homoserine + CoA [RHEA:13701]
